Pyruvate oxidation in Saccharopolyspora erythraea NRRL 2338

Genome GCF_000062885.1 (Actinomycetota); 7 of 10 orthologous groups present.

- AcoB, Pyruvate/2-oxoglutarate/acetoin dehydrogenase complex, dehydrogenase (E1) component, beta subunit (COG0022; EC 1.2.4.1): SACE_RS11745 (WP_009947162.1, 326 aa), SACE_RS18830 (WP_009947868.1, 729 aa), SACE_RS19170 (WP_009944787.1, 341 aa), SACE_RS23060 (WP_009949818.1, 337 aa), SACE_RS26545 (WP_197537794.1, 329 aa), SACE_RS27210 (WP_009948241.1, 331 aa), SACE_RS35215 (WP_009944425.1, 338 aa)
- AceF, Pyruvate/2-oxoglutarate dehydrogenase complex, dihydrolipoamide acyltransferase (E2) component (COG0508; EC 2.3.1.12): SACE_RS08060 (WP_011873419.1, 609 aa), SACE_RS11740 (WP_009947163.1, 434 aa), SACE_RS19175 (WP_009944786.1, 454 aa), SACE_RS23065 (WP_009949817.1, 371 aa), SACE_RS26550 (WP_011874752.1, 421 aa), SACE_RS27205 (WP_029621812.1, 432 aa), SACE_RS30690 (WP_081468297.1, 1225 aa), SACE_RS35220 (WP_009944424.1, 461 aa)
- PorA, Pyruvate:ferredoxin oxidoreductase or related 2-oxoacid:ferredoxin oxidoreductase, alpha subunit (COG0674; EC 1.2.7.1): SACE_RS19040 (WP_231850071.1, 610 aa)
- PorB, Pyruvate:ferredoxin oxidoreductase or related 2-oxoacid:ferredoxin oxidoreductase, beta subunit (COG1013; EC 1.2.7.1): SACE_RS19035 (WP_009944823.1, 354 aa)
- PorG, Pyruvate:ferredoxin oxidoreductase or related 2-oxoacid:ferredoxin oxidoreductase, gamma subunit (COG1014; EC 1.2.7.1): SACE_RS19040 (WP_231850071.1, 610 aa), SACE_RS19765 (WP_009951344.1, 1163 aa)
- AcoA, TPP-dependent pyruvate or acetoin dehydrogenase subunit alpha (COG1071; EC 1.2.4.1): SACE_RS11750 (WP_231849979.1, 330 aa), SACE_RS18830 (WP_009947868.1, 729 aa), SACE_RS19165 (WP_009944788.1, 361 aa), SACE_RS23055 (WP_009949819.1, 329 aa), SACE_RS26540 (WP_009944708.1, 376 aa), SACE_RS27215 (WP_029621810.1, 368 aa), SACE_RS35210 (WP_081468262.1, 408 aa)
- AceE, Pyruvate dehydrogenase complex, dehydrogenase (E1) component (COG2609; EC 1.2.4.1): SACE_RS07515 (WP_009947985.1, 946 aa)
Not found in this genome: PorD (COG1144), PflD (COG1882), PDC1 (COG3961)
